# Protein translocation > endoplasmic reticulum > co-translational insertion system > SRP (signal recognition particle) complex > component SRP72

Organism: Panicum hallii
Source: MapMan bin assignment (PLAZA 5.0)

Genes assigned to this bin (1):
- Pahal.5G062800

Identifier: 23.3.1.1.2
Parent bin: Protein translocation > endoplasmic reticulum > co-translational insertion system > SRP (signal recognition particle) complex
